UMP biosynthesis via salvage pathway in Cryobacterium arcticum

Class: Pyrimidine metabolism. Proteins placed by automatic annotation (unreviewed entries).

Sub-pathway: UMP from uracil
Step 1 of 1: uracil phosphoribosyltransferase (EC 2.4.2.9). Genes: upp (PA27867_0220, A0A1B1BF86), upp (CTB96_08050, A0A317ZWX5)
  UMP + diphosphate = 5-phospho-alpha-D-ribose 1-diphosphate + uracil [RHEA:13017]
